A KEGG organism pathway
Organism: Argentina anserina (silverweed cinquefoil) (Eukaryotes > Plants > Eudicots > Rose family)
Derived from the reference map by orthology, which does not show that the pathway is active here.
Only part of this genome's gene assignments is listed here.

[Reaction sequence 1 (genes listed for only part of it)]
1) Palmitoyl-CoA => trans-Hexadec-2-enoyl-CoA. Palmitoyl-CoA + FAD <=> trans-Hexadec-2-enoyl-CoA + FADH2 (R01279, EC 1.3.3.6, 1.3.8.7). Catalysed by acyl-CoA oxidase: 126793694; acyl-CoA dehydrogenase: 126792950.
2) trans-Hexadec-2-enoyl-CoA <=> (S)-3-Hydroxyhexadecanoyl-CoA. (S)-3-Hydroxyhexadecanoyl-CoA <=> trans-Hexadec-2-enoyl-CoA + H2O (R04738, EC 4.2.1.17). Catalysed by enoyl-CoA hydratase: 126790392.
3) (S)-3-Hydroxyhexadecanoyl-CoA <=> 3-Oxopalmitoyl-CoA. Reaction R04737.
4) 3-Oxopalmitoyl-CoA <=> Tetradecanoyl-CoA + Acetyl-CoA. Reaction R03991.
5) Tetradecanoyl-CoA => trans-Tetradec-2-enoyl-CoA. Tetradecanoyl-CoA + FAD <=> trans-Tetradec-2-enoyl-CoA + FADH2 (R03990, EC 1.3.3.6, 1.3.8.7). Catalysed by acyl-CoA oxidase: 126793694; acyl-CoA dehydrogenase: 126792950.
6) trans-Tetradec-2-enoyl-CoA <=> (S)-3-Hydroxytetradecanoyl-CoA. (S)-3-Hydroxytetradecanoyl-CoA <=> trans-Tetradec-2-enoyl-CoA + H2O (R04740, EC 4.2.1.17). Catalysed by enoyl-CoA hydratase: 126790392.
7) (S)-3-Hydroxytetradecanoyl-CoA <=> 3-Oxotetradecanoyl-CoA. Reaction R04739.
8) 3-Oxotetradecanoyl-CoA <=> Lauroyl-CoA + Acetyl-CoA. Reaction R03858.
9) Lauroyl-CoA => 2-trans-Dodecenoyl-CoA. Lauroyl-CoA + FAD <=> 2-trans-Dodecenoyl-CoA + FADH2 (R03857, EC 1.3.3.6, 1.3.8.7). Catalysed by acyl-CoA oxidase: 126793694; acyl-CoA dehydrogenase: 126792950.
10) 2-trans-Dodecenoyl-CoA <=> (S)-3-Hydroxydodecanoyl-CoA. (S)-3-Hydroxydodecanoyl-CoA <=> 2-trans-Dodecenoyl-CoA + H2O (R04170, EC 4.2.1.17). Catalysed by enoyl-CoA hydratase: 126790392.
11) (S)-3-Hydroxydodecanoyl-CoA <=> 3-Oxododecanoyl-CoA. Reaction R04741.
12) 3-Oxododecanoyl-CoA <=> Decanoyl-CoA + Acetyl-CoA. Reaction R04742.
13) Decanoyl-CoA => trans-Dec-2-enoyl-CoA. Decanoyl-CoA + FAD <=> trans-Dec-2-enoyl-CoA + FADH2 (R04754, EC 1.3.3.6, 1.3.8.7). Catalysed by acyl-CoA oxidase: 126793694; acyl-CoA dehydrogenase: 126792950.
14) trans-Dec-2-enoyl-CoA <=> (S)-Hydroxydecanoyl-CoA. (S)-Hydroxydecanoyl-CoA <=> trans-Dec-2-enoyl-CoA + H2O (R04744, EC 4.2.1.17). Catalysed by enoyl-CoA hydratase: 126790392.
15) (S)-Hydroxydecanoyl-CoA <=> 3-Oxodecanoyl-CoA. Reaction R04743.
16) 3-Oxodecanoyl-CoA <=> Octanoyl-CoA + Acetyl-CoA. Reaction R03778.
17) Octanoyl-CoA => trans-Oct-2-enoyl-CoA. Octanoyl-CoA + FAD <=> trans-Oct-2-enoyl-CoA + FADH2 (R03777, EC 1.3.3.6, 1.3.8.7). Catalysed by acyl-CoA oxidase: 126793694; acyl-CoA dehydrogenase: 126792950.
18) trans-Oct-2-enoyl-CoA <=> (S)-3-Hydroxyoctanoyl-CoA. (S)-3-Hydroxyoctanoyl-CoA <=> trans-Oct-2-enoyl-CoA + H2O (R04746, EC 4.2.1.17). Catalysed by enoyl-CoA hydratase: 126790392.
19) (S)-3-Hydroxyoctanoyl-CoA <=> 3-Oxooctanoyl-CoA. Reaction R04745.
20) 3-Oxooctanoyl-CoA <=> Hexanoyl-CoA + Acetyl-CoA. Reaction R04747.
21) Hexanoyl-CoA => trans-Hex-2-enoyl-CoA. Hexanoyl-CoA + FAD <=> trans-Hex-2-enoyl-CoA + FADH2 (R04751, EC 1.3.3.6, 1.3.8.7). Catalysed by acyl-CoA oxidase: 126793694; acyl-CoA dehydrogenase: 126792950.
22) trans-Hex-2-enoyl-CoA <=> (S)-Hydroxyhexanoyl-CoA. (S)-Hydroxyhexanoyl-CoA <=> trans-Hex-2-enoyl-CoA + H2O (R04749, EC 4.2.1.17). Catalysed by enoyl-CoA hydratase: 126790392.
23) (S)-Hydroxyhexanoyl-CoA <=> 3-Oxohexanoyl-CoA. Reaction R04748.
24) 3-Oxohexanoyl-CoA <=> Butanoyl-CoA + Acetyl-CoA. Reaction R01177.
25) Butanoyl-CoA => Crotonoyl-CoA. Butanoyl-CoA + FAD <=> FADH2 + Crotonoyl-CoA (R01175, EC 1.3.3.6, 1.3.8.7). Catalysed by acyl-CoA oxidase: 126793694; acyl-CoA dehydrogenase: 126792950.
26) Crotonoyl-CoA <=> (S)-3-Hydroxybutanoyl-CoA. (S)-3-Hydroxybutanoyl-CoA <=> Crotonoyl-CoA + H2O (R03026, EC 4.2.1.17). Catalysed by enoyl-CoA hydratase: 126790392.
27) (S)-3-Hydroxybutanoyl-CoA <=> Acetoacetyl-CoA. Reaction R01975.
28) Acetoacetyl-CoA <=> Acetyl-CoA. Reaction R00238.

[Further reactions]
Aldehyde <=> Fatty acid. Aldehyde + NAD+ + H2O <=> Fatty acid + NADH + H+ (R00631, EC 1.2.1.3). Catalysed by aldehyde dehydrogenase (NAD+): 126783566, 126790303, 126794357, 126798733, 126800451, 126804985; aldehyde dehydrogenase family 7 member A1: 126804059.
Fatty acid => omega-Hydroxy fatty acid. Fatty acid + Oxygen + [Reduced NADPH---hemoprotein reductase] <=> omega-Hydroxy fatty acid + [Oxidized NADPH---hemoprotein reductase] + H2O (R01348, EC 1.14.14.80). Catalysed by long-chain fatty acid omega-monooxygenase: 126788019; long-chain fatty acid omega-monooxygenase: 126790651.

This pathway is Fatty acid degradation - Argentina anserina (silverweed cinquefoil).
KEGG pathway aans00071
Class: Metabolism > Lipid metabolism

[Modules complete in this genome]
beta-Oxidation (M00087)
